Starch and sucrose metabolism in unclassified Holdemanella (metagenomic species pangenome msp_1869)
Subsystem of Gut microbiome atlas model msp_1869, a genome-scale metabolic model of unclassified Holdemanella (metagenomic species pangenome msp_1869). It holds 11 reactions.
The model file names no subsystems; reactions are grouped by the subsystem or pathway that their identifiers have in BiGG, VMH, KEGG or MetaCyc, so a group may be only a fragment of its pathway.

reaction | equation | compartment | EC | gene rule | PMID
beta-D-Glucoside glucohydrolase | H2O + CELB => 2 beta-D-Glucose | cytosol | 3.2.1.21 | - | -
alpha-D-Glucoside glucohydrolase | H2O + Maltose => 2 D-Glucose | cytosol | 3.2.1.20 | - | -
Amylomaltase (maltotriose) | Maltose + Amylotriose <=> D-Glucose + Maltotetraose | cytosol | 2.4.1.25 | - | -
Amylomaltase (maltotetraose) | Maltose + Maltotetraose <=> D-Glucose + Maltopentaose | cytosol | 2.4.1.25 | - | -
Amylomaltase (maltopentaose) | Maltose + Maltopentaose <=> D-Glucose + Maltohexaose | cytosol | 2.4.1.25 | - | -
1,4-beta-D-Glucan glucohydrolase | H2O + CELB => 2 D-Glucose | cytosol | 3.2.1.74, 3.2.1.21 | - | -
beta-D-Glucose 1-phosphate 1,6-phosphomutase | beta-D-Glucose 1-phosphate <=> beta-D-Glucose 6-phosphate | cytosol | 5.4.2.6 | - | -
Sucrose 6-phosphate fructohydrolase | H2O + 6-Phosphosucrose => D-glucose-6-phosphate + D-Fructose | cytosol | 3.2.1.26 | - | -
1,4-alpha-D-Glucan:orthophosphate alpha-D-glucosyltransferase | Phosphate + H+ + Starch <=> Glucose-1-phosphate + Amylose | cytosol | 2.4.1.1 | - | -
ATP:alpha-D-glucose-1-phosphate adenyltransferase | ATP + Glucose-1-phosphate <=> PPi + ADPglucose | cytosol | 2.7.7.27 | - | -
D-Glucoside glucohydrolase | H2O + D-Glucoside => D-Glucose + ROH | cytosol | 3.2.1.21 | - | -